Gene list: MIRBASE_MIR8636
Species: Gossypium raimondii
Database: PlantGSEA
Description: Predicted targets of miR8636

Genes (3):
- Gorai.003G051900
- Gorai.007G115300
- Gorai.008G268400
